Cytochrome c (CYCS, UniProt Q2KJD4)

Organism: Bos taurus

Function:
Electron carrier protein. The oxidized form of the cytochrome c heme group can accept an electron from the heme group of the cytochrome c1 subunit of cytochrome reductase. Cytochrome c then transfers this electron to the cytochrome oxidase complex, the final protein carrier in the mitochondrial electron-transport chain.

Regulation:
Cytochrome c activates (+) Apoptotic protease-activating factor 1